Organism: Cryptococcus deneoformans JEC21. Proteins placed by automatic annotation (unreviewed entries).

Other members. Genes: CNA07970 (Q5KN26)

Pathway: L-phenylalanine biosynthesis (amino-acid biosynthesis) in Cryptococcus deneoformans JEC21.
